# Cellular respiration > tricarboxylic acid cycle > 2-oxoglutarate dehydrogenase complex > component E1

Organism: Spirodela polyrhiza
Source: MapMan bin assignment (PLAZA 5.0)

Genes assigned to this bin (2):
- Spipo29G0021700
- Spipo23G0024100

Identifier: 2.3.4.1
Parent bin: Cellular respiration > tricarboxylic acid cycle > 2-oxoglutarate dehydrogenase complex
